Polypeptide chain elongation in Bifidobacterium leontopitheci

Class: Protein biosynthesis. Proteins placed by automatic annotation (unreviewed entries).

Other members. Genes: efp (F7D09_0334, A0A6I1GSJ7)
